Glycine, serine and threonine metabolism in Bacillus drentensis FJAT 10044
Subsystem of EMBL GEMs Bacillus drentensis FJAT 10044, a genome-scale metabolic model of Bacillus drentensis FJAT 10044. It holds 3 reactions and 5 genes.
The model file names no subsystems; reactions are grouped by the subsystem or pathway that their identifiers have in BiGG, VMH, KEGG or MetaCyc, so a group may be only a fragment of its pathway.

1. Betaine-aldehyde dehydrogenase, EC 1.2.1.8
   Betaine aldehyde + H2O + Nicotinamide adenine dinucleotide => Glycine betaine + 2 H+ + Nicotinamide adenine dinucleotide - reduced  (cytosol)
   Genes: A6753_RS12200 or A6753_RS22665

2. L-cysteine, EC 4.2.1.22
   Hydrogen sulfide + L-Serine => L-Cysteine + H2O  (cytosol)
   Genes: A6753_RS19620

3. Glycine-cleavage complex, EC 1.4.4.2
   Glycine + H+ + Lipoylprotein => CO2 + S Aminomethyldihydrolipoylprotein  (cytosol)
   Genes: gcvPB and gcvPA

Genes: A6753_RS12200, A6753_RS22665, A6753_RS19620, gcvPB, gcvPA